L-lysine biosynthesis via DAP pathway in Rhizobium metallidurans

Class: Amino-acid biosynthesis. Proteins placed by automatic annotation (unreviewed entries).

Sub-pathway: (S)-tetrahydrodipicolinate from L-aspartate
Step 1 of 4: aspartate kinase (EC 2.7.2.4). Genes: GGQ67_003911 (A0A7W6CTN4)
  L-aspartate + ATP = 4-phospho-L-aspartate + ADP [RHEA:23776]
Step 2 of 4: aspartate-semialdehyde dehydrogenase (EC 1.2.1.11). Genes: asd (GGQ67_002068, A0A7W6CQ49)
  L-aspartate 4-semialdehyde + phosphate + NADP(+) = 4-phospho-L-aspartate + NADPH + H(+) [RHEA:24284]
Step 3 of 4: 4-hydroxy-tetrahydrodipicolinate synthase (EC 4.3.3.7). Genes: dapA (GGQ67_001436, A0A7W6CMI3), dapA (GGQ67_001648, A0A7W6CT94)
  L-aspartate 4-semialdehyde + pyruvate = (2S,4S)-4-hydroxy-2,3,4,5-tetrahydrodipicolinate + H2O + H(+) [RHEA:34171]
Step 4 of 4: 4-hydroxy-tetrahydrodipicolinate reductase (EC 1.17.1.8). Genes: dapB (GGQ67_002769, A0A7W6CRH3)
  (S)-2,3,4,5-tetrahydrodipicolinate + NAD(+) + H2O = (2S,4S)-4-hydroxy-2,3,4,5-tetrahydrodipicolinate + NADH + H(+) [RHEA:35323]
  (S)-2,3,4,5-tetrahydrodipicolinate + NADP(+) + H2O = (2S,4S)-4-hydroxy-2,3,4,5-tetrahydrodipicolinate + NADPH + H(+) [RHEA:35331]

Sub-pathway: LL-2,6-diaminopimelate from (S)-tetrahydrodipicolinate (succinylase route)
Step 1 of 3: 2,3,4,5-tetrahydropyridine-2,6-dicarboxylate N-succinyltransferase (EC 2.3.1.117). Genes: dapD (GGQ67_003347, A0A7W6CR45)
  (S)-2,3,4,5-tetrahydrodipicolinate + succinyl-CoA + H2O = (S)-2-succinylamino-6-oxoheptanedioate + CoA [RHEA:17325]
Step 3 of 3: succinyl-diaminopimelate desuccinylase (EC 3.5.1.18). Genes: dapE (GGQ67_003346, A0A7W6CSI7)
  N-succinyl-(2S,6S)-2,6-diaminopimelate + H2O = (2S,6S)-2,6-diaminopimelate + succinate [RHEA:22608]

Sub-pathway: DL-2,6-diaminopimelate from LL-2,6-diaminopimelate
Step 1 of 1: diaminopimelate epimerase (EC 5.1.1.7). Genes: dapF (GGQ67_001924, A0A7W6CSP5)
  (2S,6S)-2,6-diaminopimelate = meso-2,6-diaminopimelate [RHEA:15393]

Sub-pathway: L-lysine from DL-2,6-diaminopimelate
Step 1 of 1: diaminopimelate decarboxylase (EC 4.1.1.20). Genes: lysA (GGQ67_004915, A0A7W6CU48)
  meso-2,6-diaminopimelate + H(+) = L-lysine + CO2 [RHEA:15101]
